Organism: Dioscorea dumetorum
Source: MapMan bin assignment (PLAZA 5.0)

Genes assigned to this bin (4):
DDU528G0010, DDU550G0244, DDU499G0013, DDU477G0149

MapMan bin: Protein biosynthesis > ribosome biogenesis > rRNA biosynthesis > post-transcriptional rRNA modification > methylation > rRNA adenosine dimethylase (DIM1A)
Identifier: 17.1.1.2.1.1
Parent bin: Protein biosynthesis > ribosome biogenesis > rRNA biosynthesis > post-transcriptional rRNA modification > methylation
